DTDP-L-rhamnose biosynthesis in Candidatus Deianiraea vastatrix

Class: Carbohydrate biosynthesis. Proteins placed by automatic annotation (unreviewed entries).

Member: dTDP-4-dehydrorhamnose 3,5-epimerase (EC 5.1.3.13). Genes: Deia_00646 (A0A5B8XDN9)
  dTDP-4-dehydro-6-deoxy-alpha-D-glucose = dTDP-4-dehydro-beta-L-rhamnose [RHEA:16969]
Member: dTDP-4-dehydrorhamnose reductase (EC 1.1.1.133). Genes: Deia_00087 (A0A5B8XEY6)
  dTDP-beta-L-rhamnose + NADP(+) = dTDP-4-dehydro-beta-L-rhamnose + NADPH + H(+) [RHEA:21796]
